MapMan bin: RNA biosynthesis > organelle machinery > RNA polymerase activities
Species: Aegilops tauschii
Database: MapMan bin assignment (PLAZA 5.0)
Identifier: 15.6.1
Parent bin: RNA biosynthesis > organelle machinery
Child terms with annotated genes: RNA biosynthesis > organelle machinery > RNA polymerase activities > nuclear-encoded organellar RNA polymerase (NEP) (2); RNA biosynthesis > organelle machinery > RNA polymerase activities > plastid-encoded RNA polymerase (PEP) complex (25)

RNA biosynthesis > organelle machinery > RNA polymerase activities > nuclear-encoded organellar RNA polymerase (NEP) (2):
AET5Gv20420300, AET7Gv21233900

RNA biosynthesis > organelle machinery > RNA polymerase activities > plastid-encoded RNA polymerase (PEP) complex (25):
- AET2Gv20856400
- AET5Gv20181700
- AET3Gv20623000
- AET5Gv20490500
- AET5Gv21121500
- AET5Gv21119900
- AET3Gv20617900
- AET2Gv20970500
- AET3Gv20821100
- AET5Gv20013600
- AET2Gv20028600
- AET4Gv20044600
- AET3Gv20877800
- AET7Gv20721000
- AET1Gv20510600
- AET0Gv20067900
- AET6Gv20904700
- AET4Gv20154400
- AET3Gv21117900
- AET1Gv20529100
- AET5Gv20383900
- AET3Gv20715500
- AET7Gv20243100
- AET1Gv21014300
- AET1Gv20372000
